One subsystem of Chlorella Ohadii GEM (fayazsoleymani/c_ohadii_GEM), a genome-scale metabolic model of Chlorella ohadii: 5 reactions and 2 genes.

1. 5-diphosphoinositol-pentakisphosphate 1-kinase, EC 2.7.4.24
   1D-myoinositol 5-diphosphate 1,2,3,4,6-pentakisphosphate + ATP → 1D-myo-inositol 1,5-bis(diphosphate) 2,3,4,6-tetrakisphosphate + ADP  (cytoplasm)
   Genes: KAI7842258.1

2. 5-diphosphoinositol-pentakisphosphate 3-kinase
   1D-myoinositol 5-diphosphate 1,2,3,4,6-pentakisphosphate + ATP → 3,5-bisdiphosphoinositol-1D-myo-inositol 2,3,4,6-tetrakisphosphate + ADP  (cytoplasm)
   Genes: KAI7842258.1

3. inositol-1,3,4,5,6-pentakisphosphate 2-kinase;D-myo-inositol (1,3,4,5,6)-pentakisphosphate 2-kinase;Ins(1,3,4,5,6)P5 2-kinase, EC 2.7.1.158
   D-myo-inositol 1,3,4,5,6-pentakisphosphate + ATP → phytate + H+ + ADP  (cytoplasm)
   Genes: KAI7841620.1

4. inositol hexakisphosphate 1-kinase, EC 2.7.4.24
   phytate + ATP → 1D-myo-inositol 1-diphosphate 2,3,4,5,6-pentakisphosphate + H+ + ADP  (cytoplasm)
   Genes: KAI7842258.1

5. inositol hexakisphosphate 3-kinase
   phytate + H+ + ATP → 1D-myo-inositol 3-diphosphate 1,2,4,5,6-pentakisphosphate + ADP  (cytoplasm)
   Genes: KAI7842258.1

Subsystem: inositol diphosphates biosynthesis